Glyoxylate cycle in Dorcoceras hygrometricum

Class: Carbohydrate metabolism. Proteins placed by automatic annotation (unreviewed entries).

Sub-pathway: (S)-malate from isocitrate
Step 1 of 2: isocitrate lyase (EC 4.1.3.1). Genes: F511_43541 (A0A2Z6ZZ84), F511_43927 (A0A2Z7CY52)
  D-threo-isocitrate = glyoxylate + succinate [RHEA:13245]
Step 2 of 2: malate synthase (EC 2.3.3.9). Genes: F511_04295 (A0A2Z7A772), F511_02902 (A0A2Z7AIZ4)
  glyoxylate + acetyl-CoA + H2O = (S)-malate + CoA + H(+) [RHEA:18181]

Not placed at a step:
Other members. Genes: F511_04296 (A0A2Z7A0D8)
